Organism: Eragrostis curvula
Source: MapMan bin assignment (PLAZA 5.0)

Genes assigned to this bin (4):
EJB05_17580, EJB05_17613, EJB05_32665, EJB05_36161

MapMan bin: Solute transport > primary active transport > V-type ATPase complex > peripheral V1 subcomplex > subunit E
Identifier: 24.1.1.2.5
Parent bin: Solute transport > primary active transport > V-type ATPase complex > peripheral V1 subcomplex
